Vitamin B6 metabolism - Robiginitalea biformata
KEGG pathway rbi00750
Organism: Robiginitalea biformata (Prokaryotes > Bacteria > Bacteroidota > Robiginitalea)
Genes are placed on KEGG's reference pathway by orthology. The organism may not use every step.
Class: Metabolism > Metabolism of cofactors and vitamins

[Reactions]
  2-Oxo-3-hydroxy-4-phosphobutanoate <=> O-Phospho-4-hydroxy-L-threonine. O-Phospho-4-hydroxy-L-threonine + 2-Oxoglutarate <=> 2-Oxo-3-hydroxy-4-phosphobutanoate + L-Glutamate (R05085, EC 2.6.1.52). Catalysed by phosphoserine aminotransferase: RB2501_15339.
  3-Amino-2-oxopropyl phosphate => Pyridoxine phosphate. 3-Amino-2-oxopropyl phosphate + 1-Deoxy-D-xylulose 5-phosphate <=> Pyridoxine phosphate + Orthophosphate + 2 H2O (R05838, EC 2.6.99.2). Catalysed by pyridoxine 5-phosphate synthase: RB2501_03290.
  Pyridoxine phosphate => Pyridoxal phosphate. Pyridoxine phosphate + Oxygen <=> Hydrogen peroxide + Pyridoxal phosphate (R00278, EC 1.4.3.5). Catalysed by pyridoxamine 5'-phosphate oxidase: RB2501_12784, RB2501_12482.
  O-Phospho-4-hydroxy-L-threonine => 4-Hydroxy-L-threonine. O-Phospho-4-hydroxy-L-threonine + H2O <=> 4-Hydroxy-L-threonine + Orthophosphate (R05086, EC 4.2.3.1). Catalysed by threonine synthase: RB2501_12939.
  Pyridoxine <=> Pyridoxal. Pyridoxine + Oxygen <=> Pyridoxal + Hydrogen peroxide (R01711, EC 1.4.3.5). Catalysed by pyridoxamine 5'-phosphate oxidase: RB2501_12784, RB2501_12482.
  Pyridoxamine phosphate => Pyridoxal phosphate. Pyridoxamine phosphate + H2O + Oxygen <=> Pyridoxal phosphate + Ammonia + Hydrogen peroxide (R00277, EC 1.4.3.5). Catalysed by pyridoxamine 5'-phosphate oxidase: RB2501_12784, RB2501_12482.
  Pyridoxamine <=> Pyridoxal. Pyridoxamine + H2O + Oxygen <=> Pyridoxal + Ammonia + Hydrogen peroxide (R01710, EC 1.4.3.5). Catalysed by pyridoxamine 5'-phosphate oxidase: RB2501_12784, RB2501_12482.
